A KEGG organism pathway
Organism: Pseudomonas cavernae (Prokaryotes > Bacteria > other Gammaproteobacteria > Pseudomonas)
Derived from the reference map by orthology, which does not show that the pathway is active here.
Only part of this genome's gene assignments is listed here.

Reaction sequence 1:
Step 1: Phosphoenolpyruvate + CO2 => Oxaloacetate. Orthophosphate + Oxaloacetate <=> H2O + Phosphoenolpyruvate + CO2 (R00345, EC 4.1.1.31). Catalysed by phosphoenolpyruvate carboxylase: D3880_06340.
Step 2: Oxaloacetate => (S)-Malate. (S)-Malate + NAD+ <=> Oxaloacetate + NADH + H+ (R00342, EC 1.1.1.37). Catalysed by malate dehydrogenase: D3880_00865.

Reaction sequence 2 (genes listed for only part of it):
Step 1: CO2 + D-Ribulose 1,5-bisphosphate => 3-Phospho-D-glycerate. Reaction R00024.
Step 2: 3-Phospho-D-glycerate => 3-Phospho-D-glyceroyl phosphate. ATP + 3-Phospho-D-glycerate <=> ADP + 3-Phospho-D-glyceroyl phosphate (R01512, EC 2.7.2.3). Catalysed by phosphoglycerate kinase: D3880_01655.
Step 3: 3-Phospho-D-glyceroyl phosphate => D-Glyceraldehyde 3-phosphate. D-Glyceraldehyde 3-phosphate + Orthophosphate + NAD+ <=> 3-Phospho-D-glyceroyl phosphate + NADH + H+ (R01061, EC 1.2.1.12). Catalysed by glyceraldehyde 3-phosphate dehydrogenase (phosphorylating): D3880_14170, gap (D3880_16310).
Step 4: D-Glyceraldehyde 3-phosphate <=> Glycerone phosphate (R01015, EC 5.3.1.1). Catalysed by triosephosphate isomerase (TIM): D3880_04245.
Step 5: D-Glyceraldehyde 3-phosphate + Glycerone phosphate => D-Fructose 1,6-bisphosphate. D-Fructose 1,6-bisphosphate <=> Glycerone phosphate + D-Glyceraldehyde 3-phosphate (R01068, EC 4.1.2.13). Catalysed by fructose-bisphosphate aldolase, class II: fba (D3880_01665).
Step 6: D-Fructose 1,6-bisphosphate => D-Fructose 6-phosphate. D-Fructose 1,6-bisphosphate + H2O <=> D-Fructose 6-phosphate + Orthophosphate (R00762, EC 3.1.3.11). Catalysed by fructose-1,6-bisphosphatase I: D3880_20720.
Step 7: D-Fructose 6-phosphate + D-Glyceraldehyde 3-phosphate <=> D-Erythrose 4-phosphate + D-Xylulose 5-phosphate (R01067, EC 2.2.1.1). Catalysed by transketolase: tkt (D3880_01645).
Step 8: D-Erythrose 4-phosphate + Glycerone phosphate => Sedoheptulose 1,7-bisphosphate. Sedoheptulose 1,7-bisphosphate <=> Glycerone phosphate + D-Erythrose 4-phosphate (R01829, EC 4.1.2.13). Catalysed by fructose-bisphosphate aldolase, class II: fba.
Step 9: From the product of step 7: D-Erythrose 4-phosphate + D-Fructose 6-phosphate => Sedoheptulose 7-phosphate + D-Glyceraldehyde 3-phosphate. Sedoheptulose 7-phosphate + D-Glyceraldehyde 3-phosphate <=> D-Erythrose 4-phosphate + D-Fructose 6-phosphate (R08575, EC 2.2.1.2). Catalysed by transaldolase: tal (D3880_12690).
Step 10: From the product of step 8: Sedoheptulose 1,7-bisphosphate => Sedoheptulose 7-phosphate. Reaction R01845.
Step 11: Sedoheptulose 7-phosphate + D-Glyceraldehyde 3-phosphate <=> D-Ribose 5-phosphate + D-Xylulose 5-phosphate (R01641, EC 2.2.1.1). Catalysed by transketolase: tkt.
Step 12: D-Ribose 5-phosphate <=> D-Ribulose 5-phosphate (R01056, EC 5.3.1.6). Catalysed by ribose 5-phosphate isomerase A: rpiA (D3880_01125).
Step 13: From the product of step 11: D-Xylulose 5-phosphate => D-Ribulose 5-phosphate. D-Ribulose 5-phosphate <=> D-Xylulose 5-phosphate (R01529, EC 5.1.3.1). Catalysed by ribulose-phosphate 3-epimerase: D3880_02565.
Step 14: D-Ribulose 5-phosphate => D-Ribulose 1,5-bisphosphate. Reaction R01523.

Further reactions:
Oxaloacetate => Phosphoenolpyruvate. ATP + Oxaloacetate <=> ADP + Phosphoenolpyruvate + CO2 (R00341, EC 4.1.1.49). Catalysed by phosphoenolpyruvate carboxykinase (ATP): D3880_21135.
(S)-Malate <=> Pyruvate + CO2. (S)-Malate + NADP+ <=> Pyruvate + CO2 + NADPH + H+ (R00216, EC 1.1.1.40). Catalysed by malate dehydrogenase (oxaloacetate-decarboxylating)(NADP+): D3880_20520.

Name of this pathway: Carbon fixation in photosynthetic organisms - Pseudomonas cavernae
KEGG pathway pcav00710
Class: Metabolism > Energy metabolism

Modules complete in this genome:
CAM (Crassulacean acid metabolism), dark (M00168)
